Nucleotide excision repair - Lysinibacillus sphaericus
KEGG pathway lsp03420
Organism: Lysinibacillus sphaericus (Prokaryotes > Bacteria > Bacilli > Lysinibacillus)
Genes are placed on KEGG's reference pathway by orthology. The organism may not use every step.
Class: Genetic Information Processing > Replication and repair

[Genes]
Bsph_0075: Transcription-repair coupling factor [K03723; EC 5.6.2.4]
Bsph_1183: UvrABC system protein A (UvrA protein) (Excinuclease ABC subunit A) [K03701]
Bsph_1182: UvrABC system protein B (Protein uvrB) (Excinuclease ABC subunit B) [K03702]
Bsph_4057: UvrABC system protein C (Protein uvrC) (Excinuclease ABC subunit C) [K03703]
Bsph_0225: ATP-dependent DNA helicase pcrA [K03657; EC 5.6.2.4]
Bsph_0869: superfamily I DNA helicase [K03657; EC 5.6.2.4]
yvgS (Bsph_4683): YvgS [K03657; EC 5.6.2.4]
Bsph_4111: DNA polymerase I [K02335; EC 2.7.7.7]
Bsph_0226: DNA ligase [K01972; EC 6.5.1.2]
